Organism: Alkalicoccus urumqiensis. Proteins placed by automatic annotation (unreviewed entries).

Sub-pathway: D-ribose 5-phosphate from D-ribulose 5-phosphate (non-oxidative stage)
Step 1 of 1: ribose-5-phosphate isomerase (EC 5.3.1.6). Genes: rpiA (C6I21_04160, A0A2P6MJX1)
  aldehydo-D-ribose 5-phosphate = D-ribulose 5-phosphate [RHEA:14657]

Sub-pathway: D-glyceraldehyde 3-phosphate and beta-D-fructose 6-phosphate from D-ribose 5-phosphate and D-xylulose 5-phosphate (non-oxidative stage)
Step 2 of 3: transaldolase (EC 2.2.1.2). Genes: fsa (C6I21_07550, A0A2P6MI07)
  D-sedoheptulose 7-phosphate + D-glyceraldehyde 3-phosphate = D-erythrose 4-phosphate + beta-D-fructose 6-phosphate [RHEA:17053]

Pathway: pentose phosphate pathway (carbohydrate degradation) in Alkalicoccus urumqiensis.
